Target: Eif1b
Organism: Mus musculus (translated from human by orthology)
Identifier: Q9CXU9
Protein name: Eukaryotic translation initiation factor 1b

Regulation collected from pathway and interaction resources:
1. Binding partners, no direction known: Fus [HINT, IntAct, SPIKE; PMID 17353931, 32814053, 17145710]; Rps16 [HINT, SPIKE; PMID 17353931, 35271311, 17145710]; Uchl1 [HINT, IntAct, SPIKE; PMID 17353931, 32814053, 17145710]